Pathway: Selenocompound metabolism - Aliivibrio wodanis
KEGG pathway awd00450
Organism: Aliivibrio wodanis (Prokaryotes > Bacteria > other Gammaproteobacteria > Aliivibrio)
The steps and any description are KEGG's general ones. This genome's genes are matched to them by orthology.
Class: Metabolism > Metabolism of other amino acids

[Reactions]
  Selenate => Adenylyl selenate. ATP + Selenate <=> Diphosphate + Adenylyl selenate (R04929, EC 2.7.7.4). Catalysed by sulfate adenylyltransferase subunit 1: cysN (AWOD_I_0226), cysN (AWOD_I_2351); sulfate adenylyltransferase subunit 2: cysD (AWOD_I_0223), cysD (AWOD_I_2352).
  L-Selenocysteine => L-Selenocystathionine. O-Phosphorylhomoserine + L-Selenocysteine <=> L-Selenocystathionine + Orthophosphate (R04944, EC 2.5.1.48). Catalysed by cystathionine gamma-synthase: metB (AWOD_I_0335).
  L-Selenocystathionine => Selenohomocysteine. L-Selenocystathionine + H2O <=> Selenohomocysteine + Ammonia + Pyruvate (R04941, EC 4.4.1.13). Catalysed by cysteine-S-conjugate beta-lyase: metC (AWOD_I_1173).
  Selenohomocysteine => L-Selenomethionine. Selenohomocysteine + 5-Methyltetrahydropteroyltri-L-glutamate <=> L-Selenomethionine + Tetrahydropteroyltri-L-glutamate (R09365, EC 2.1.1.13, 2.1.1.14). Catalysed by 5-methyltetrahydrofolate--homocysteine methyltransferase: metH (AWOD_I_2336); 5-methyltetrahydropteroyltriglutamate--homocysteine methyltransferase: metE (AWOD_I_1844).
  L-Selenomethionine => Selenomethionyl-tRNA(Met). ATP + L-Selenomethionine + tRNA(Met) <=> AMP + Diphosphate + Selenomethionyl-tRNA(Met) (R04773, EC 6.1.1.10). Catalysed by methionyl-tRNA synthetase: metG (AWOD_I_1878).
  L-Selenocysteine => L-Selenocystathionine. O-Succinyl-L-homoserine + L-Selenocysteine <=> L-Selenocystathionine + Succinate (R04946, EC 2.5.1.48). Catalysed by cystathionine gamma-synthase: metB.
  Selenite => Hydrogen selenide. Hydrogen selenide + 3 NADP+ + 3 H2O <=> Selenite + 3 NADPH + 5 H+ (R03596, EC 1.8.1.9). Catalysed by thioredoxin reductase (NADPH): trxB (AWOD_I_0884).
  Methylselenic acid => Methaneselenol. 2 NADPH + 2 H+ + Methylselenic acid <=> 2 NADP+ + 2 H2O + Methaneselenol (R09372, EC 1.8.1.9). Catalysed by thioredoxin reductase (NADPH): trxB.
